MapMan bin: Coenzyme metabolism > chlorophyll metabolism > chlorophyll biosynthesis > Mg-protoporphyrin IX monomethylester cyclase complex
Species: Brassica napus
Database: MapMan bin assignment (PLAZA 5.0)
Identifier: 7.13.1.3
Parent bin: Coenzyme metabolism > chlorophyll metabolism > chlorophyll biosynthesis
Child terms with annotated genes: Coenzyme metabolism > chlorophyll metabolism > chlorophyll biosynthesis > Mg-protoporphyrin IX monomethylester cyclase complex > catalytic component CRD1 (3); Coenzyme metabolism > chlorophyll metabolism > chlorophyll biosynthesis > Mg-protoporphyrin IX monomethylester cyclase complex > scaffolding component LCAA (4)

Coenzyme metabolism > chlorophyll metabolism > chlorophyll biosynthesis > Mg-protoporphyrin IX monomethylester cyclase complex > catalytic component CRD1 (3):
C06p23840, A09p49810, A07p23140

Coenzyme metabolism > chlorophyll metabolism > chlorophyll biosynthesis > Mg-protoporphyrin IX monomethylester cyclase complex > scaffolding component LCAA (4):
- A03p12350
- A10p15970
- C03p14500
- C09p50080
